Chorismate biosynthesis in Pacificitalea manganoxidans

Class: Metabolic intermediate biosynthesis. Proteins placed by automatic annotation (unreviewed entries).

Sub-pathway: chorismate from D-erythrose 4-phosphate and phosphoenolpyruvate
Step 2 of 7: 3-dehydroquinate synthase (EC 4.2.3.4). Genes: aroB (CBW24_10105, A0A291M0M2)
  7-phospho-2-dehydro-3-deoxy-D-arabino-heptonate = 3-dehydroquinate + phosphate [RHEA:21968]
Step 3 of 7: 3-dehydroquinate dehydratase (EC 4.2.1.10). Genes: aroQ (CBW24_11530, A0A291M1G1)
  3-dehydroquinate = 3-dehydroshikimate + H2O [RHEA:21096]
Step 4 of 7: shikimate dehydrogenase (NADP(+)) (EC 1.1.1.25). Genes: aroE (CBW24_00665, A0A291LW09), CBW24_17030 (A0A291M4L3)
  shikimate + NADP(+) = 3-dehydroshikimate + NADPH + H(+) [RHEA:17737]
Step 5 of 7: shikimate kinase (EC 2.7.1.71). Genes: aroK (CBW24_10110, A0A291M046)
  shikimate + ATP = 3-phosphoshikimate + ADP + H(+) [RHEA:13121]
Step 6 of 7: 3-phosphoshikimate 1-carboxyvinyltransferase (EC 2.5.1.19). Genes: aroA (CBW24_03905, A0A291LWZ6)
  3-phosphoshikimate + phosphoenolpyruvate = 5-O-(1-carboxyvinyl)-3-phosphoshikimate + phosphate [RHEA:21256]
Step 7 of 7: chorismate synthase (EC 4.2.3.5). Genes: aroC (CBW24_00995, A0A291LVQ2)
  5-O-(1-carboxyvinyl)-3-phosphoshikimate = chorismate + phosphate [RHEA:21020]
